Enzyme classification > EC_6 ligases > EC_6.4 ligase forming carbon-carbon bond
Olea europaea, MapMan bin assignment (PLAZA 5.0)

Identifier: 50.6.4
Parent bin: Enzyme classification > EC_6 ligases

Genes assigned to this bin (1):
- Oeu028423.2
